Organism: Cicer arietinum

Inferred computationally, by protein orthology, from the curated rice pathway; names of forms and residue numbers follow that pathway's proteins.

Steps:

Step 1: Glutathione-disulfide reductase
Inputs: GSSG + NADPH + H+
Outputs: 2 GSH + NADP+
Takes place in: cytosol
Catalyst: Glutathione-disulfide reductase., glutathione-disulfide reductase (NADPH) activity (EC 1.8.1.7)
Where:
  GSSG = glutathione disulfide(2-)
  GSH = glutathionate(1-)
  Glutathione-disulfide reductase. = any of Ca_24310, Ca_07786
Follows, from another pathway: glutathione peroxidase
Leads on, in another pathway, to: glutathione peroxidase

Members (2): Ca_07786, Ca_24310

Name of the pathway: Glutathione redox reactions II
Plant Reactome R-CAR-1119298

Part of: Cofactor biosyntheses